A KEGG organism pathway
Organism: Nocardioides sp. JS614 (Prokaryotes > Bacteria > Actinomycetota > Nocardioides)
Derived from the reference map by orthology, which does not show that the pathway is active here.

Reactions
- L-Glutamate => L-Glutamyl 5-phosphate. ATP + L-Glutamate <=> ADP + L-Glutamyl 5-phosphate (R00239, EC 2.7.2.11). Catalysed by glutamate 5-kinase: Noca_3448.
- L-Glutamyl 5-phosphate => L-Glutamate 5-semialdehyde. L-Glutamate 5-semialdehyde + Orthophosphate + NADP+ <=> L-Glutamyl 5-phosphate + NADPH + H+ (R03313, EC 1.2.1.41). Catalysed by glutamate-5-semialdehyde dehydrogenase: Noca_1818.

This pathway is Carbapenem biosynthesis - Nocardioides sp. JS614.
KEGG pathway nca00332
Class: Metabolism > Biosynthesis of other secondary metabolites
